S-adenosyl-L-methionine biosynthesis in Paenibacillus silvestris

Class: Amino-acid biosynthesis. Proteins placed by automatic annotation (unreviewed entries).

Sub-pathway: S-adenosyl-L-methionine from L-methionine
Step 1 of 1: methionine adenosyltransferase (EC 2.5.1.6). Genes: metK (GQF01_09570, A0A6L8UWT0)
  L-methionine + ATP + H2O = S-adenosyl-L-methionine + phosphate + diphosphate [RHEA:21080]
